ammonia assimilation cycle I

Organism: Cannabis sativa Purple Kush
Source: Csativa_pkCyc enzyme list, placed on PMN pathways by enzyme name (computationally predicted pathway/genome database)

Reaction steps:
[L-glutamine biosynthesis I]
1. ammonium + L-glutamate + ATP => H+ + L-glutamine + ADP + phosphate (EC 6.3.1.2; GLUTAMINESYN-RXN)
   enzyme: glutamine synthetase, encoded by PK29620.1, PK12795.1, PK15958.1, PK08453.1, PK22335.1, PK25166.1, PK18451.1, PK18555.1, PK22582.1, PK28360.1, PK07484.1, PK24363.1
[L-glutamate biosynthesis IV]
2. L-glutamine + 2-oxoglutarate + NADH + H+ => 2 L-glutamate + NAD+ (EC 1.4.1.14; GLUTAMATE-SYNTHASE-NADH-RXN)
   enzyme: glutamate synthase, encoded by PK21120.1, PK07368.1, PK06425.1

Genes (15): PK29620.1, PK12795.1, PK15958.1, PK08453.1, PK22335.1, PK25166.1, PK18451.1, PK18555.1, PK22582.1, PK28360.1, PK07484.1, PK24363.1, PK21120.1, PK07368.1, PK06425.1

Identifier: PWY-6963
Synonyms: GS/GOGAT pathway
Pathway class: Ammonia Assimilation
Part of: superpathway of ammonia assimilation (plants)
Sub-pathways: L-glutamine biosynthesis I; L-glutamate biosynthesis IV
Evidence in the reference record: computational

Summary (from the reference record of this pathway):
The primary nitrogen assimilation routes in photosynthetic eukaryotes and prokaryotes are nitrogen fixation, nitrate assimilation, and ammonia assimilation. Ammonia is liberated by photorespiration, protein and amino acid metabolism, and the breakdown of nitrogen transport compounds. The rate of ammonia generation during photorespiration is about 10 times the rate of nitrate assimilation. The ammonia released from photorespiration is immediately re-assimilated via the ammonia assimilation cycle. The net result of this cycle is the conversion of one molecule of ammonia to one molecule of glutamate at the expense of one ATP molecule. The pathway includes two steps catalyzed by glutamine synthetase (GS) and glutamate synthase (also known as glutamine oxoglutarate aminotansferase or GOGAT), and thus is often referred to as the GS/GOGAT pathway. Two types of GOGAT are known in photosynthetic organisms - NADH-dependent, and ferredoxin-dependent. NADH-GOGAT is found in the nucleus of vascular plants, fungi, and diatoms. The ferredoxin-dependent enzyme is only found in Cyanobacteria and photosynthetic eukaryotes (see ammonia assimilation cycle II). An NADPH-dependent version of GOGAT is found in non-photosynthetic bacteria and archaea (see ammonia assimilation cycle III).
